One subsystem of Chaetoceros_gracilis (zimmermann-kogadeeva-group/Practical_Metabolic_modelling), a genome-scale metabolic model of Chaetoceros neogracilis: 5 reactions and 5 genes.
The model file names no subsystems; reactions are grouped by the subsystem or pathway that their identifiers have in BiGG, VMH, KEGG or MetaCyc, so a group may be only a fragment of its pathway.

1. Methylenetetrahydrofolate dehydrogenase (NADP), EC 1.5.1.5
   5,10-Methylenetetrahydrofolate + NADP+ → 5,10-Methenyltetrahydrofolate + NADPH  (cytosol)
   Genes: g1357_t1

2. Methenyltetrahydrofolate cyclohydrolase, EC 1.5.1.15, 3.5.4.9
   H2O + 5,10-Methenyltetrahydrofolate ⇌ 10-Formyltetrahydrofolate + H+  (cytosol)
   Genes: g1357_t1

3. Formyltetrahydrofolate deformylase, EC 3.5.1.10
   10-Formyltetrahydrofolate + H2O → Formate + H+ + 5,6,7,8-Tetrahydrofolate  (cytosol)
   Genes: g12733_t1 or g8782_t1

4. Tetrahydrofolate aminomethyltransferase  mitochondrial, EC 2.1.2.10
   H2O + 5,10-Methenyltetrahydrofolate → 5-Formyltetrahydrofolate + H+  (cytosol)

5. Methylenetetrahydrofolate dehydrogenase  NAD, EC 1.5.1.15
   5,10-Methylenetetrahydrofolate + NAD+ → 5,10-Methenyltetrahydrofolate + NADH  (cytosol)
   Genes: g10733_t1 or g7247_t1

Subsystem: Folate Metabolism